Pathway: Other glycan degradation - Microbacterium albipurpureum
KEGG pathway malp00511
Organism: Microbacterium albipurpureum (Prokaryotes > Bacteria > Actinomycetota > Microbacterium)
Projected from a reference pathway through KEGG orthologs, so not all of it need apply to this organism.
Class: Metabolism > Glycan biosynthesis and metabolism

[Genes]
  QSU92_13765: family 20 glycosylhydrolase [K12373; EC 3.2.1.52]
  QSU92_07620: alpha-L-fucosidase [K01206; EC 3.2.1.51]
